One subsystem of EMBL GEMs Brachyspira murdochii DSM 12563, a genome-scale metabolic model of Brachyspira murdochii DSM 12563: 112 reactions and 33 genes.
The model file names no subsystems; reactions are grouped by the subsystem or pathway that their identifiers have in BiGG, VMH, KEGG or MetaCyc, so a group may be only a fragment of its pathway.

reaction | equation | compartment | EC | gene rule | PMID
2-Acyl-sn-glycero-3-phosphatidate (n-C12:0) transporter via facilitated diffusion (periplasm) | 2-dodecanoyl-sn-glycerol 3-phosphate [periplasm] → 2-dodecanoyl-sn-glycerol 3-phosphate [cytosol] | several | - | - | -
2-Acyl-sn-glycero-3-phosphatidate (n-C14:0) transporter via facilitated diffusion (periplasm) | 2-tetradecanoyl-sn-glycerol 3-phosphate [periplasm] → 2-tetradecanoyl-sn-glycerol 3-phosphate [cytosol] | several | - | - | -
2-Acyl-sn-glycero-3-phosphatidate (n-C14:1) transporter via facilitated diffusion (periplasm) | 2-tetradec-7-enoyl-sn-glycerol 3-phosphate [periplasm] → 2-tetradec-7-enoyl-sn-glycerol 3-phosphate [cytosol] | several | - | - | -
2-Acyl-sn-glycero-3-phosphatidate (n-C16:0) transporter via facilitated diffusion (periplasm) | 2-hexadecanoyl-sn-glycerol 3-phosphate [periplasm] → 2-hexadecanoyl-sn-glycerol 3-phosphate [cytosol] | several | - | - | -
2-Acyl-sn-glycero-3-phosphatidate (n-C16:1) transporter via facilitated diffusion (periplasm) | 2-hexadec-9-enoyl-sn-glycerol 3-phosphate [periplasm] → 2-hexadec-9-enoyl-sn-glycerol 3-phosphate [cytosol] | several | - | - | -
2-Acyl-sn-glycero-3-phosphatidate (n-C18:0) transporter via facilitated diffusion (periplasm) | 2-octadecanoyl-sn-glycerol 3-phosphate [periplasm] → 2-octadecanoyl-sn-glycerol 3-phosphate [cytosol] | several | - | - | -
2-Acyl-sn-glycero-3-phosphatidate (n-C18:1) transporter via facilitated diffusion (periplasm) | 2-octadec-11-enoyl-sn-glycerol 3-phosphate [periplasm] → 2-octadec-11-enoyl-sn-glycerol 3-phosphate [cytosol] | several | - | - | -
2-Acyl-sn-glycero-3-phosphoethanolamine (n-C12:0) transporter via facilitated diffusion (periplasm) | 2-Acyl-sn-glycero-3-phosphoethanolamine (n-C12:0) [periplasm] → 2-Acyl-sn-glycero-3-phosphoethanolamine (n-C12:0) [cytosol] | several | - | - | -
2-Acyl-sn-glycero-3-phosphoethanolamine (n-C14:0) transporter via facilitated diffusion (periplasm) | 2-Acyl-sn-glycero-3-phosphoethanolamine (n-C14:0) [periplasm] → 2-Acyl-sn-glycero-3-phosphoethanolamine (n-C14:0) [cytosol] | several | - | - | -
2-Acyl-sn-glycero-3-phosphoethanolamine (n-C14:1) transporter via facilitated diffusion (periplasm) | 2-Acyl-sn-glycero-3-phosphoethanolamine (n-C14:1) [periplasm] → 2-Acyl-sn-glycero-3-phosphoethanolamine (n-C14:1) [cytosol] | several | - | - | -
2-Acyl-sn-glycero-3-phosphoethanolamine (n-C16:0) transporter via facilitated diffusion (periplasm) | 2-Acyl-sn-glycero-3-phosphoethanolamine (n-C16:0) [periplasm] → 2-Acyl-sn-glycero-3-phosphoethanolamine (n-C16:0) [cytosol] | several | - | - | -
2-Acyl-sn-glycero-3-phosphoethanolamine (n-C16:1) transporter via facilitated diffusion (periplasm) | 2-Acyl-sn-glycero-3-phosphoethanolamine (n-C16:1) [periplasm] → 2-Acyl-sn-glycero-3-phosphoethanolamine (n-C16:1) [cytosol] | several | - | - | -
2-Acyl-sn-glycero-3-phosphoethanolamine (n-C18:0) transporter via facilitated diffusion (periplasm) | 2-Acyl-sn-glycero-3-phosphoethanolamine (n-C18:0) [periplasm] → 2-Acyl-sn-glycero-3-phosphoethanolamine (n-C18:0) [cytosol] | several | - | - | -
2-Acyl-sn-glycero-3-phosphoethanolamine (n-C18:1) transporter via facilitated diffusion (periplasm) | 2-Acyl-sn-glycero-3-phosphoethanolamine (n-C18:1) [periplasm] → 2-Acyl-sn-glycero-3-phosphoethanolamine (n-C18:1) [cytosol] | several | - | - | -
2-Acyl-sn-glycero-3-phosphoglycerol (n-C12:0) transporter via facilitated diffusion (periplasm) | 2-Acyl-sn-glycero-3-phosphoglycerol (n-C12:0) [periplasm] → 2-Acyl-sn-glycero-3-phosphoglycerol (n-C12:0) [cytosol] | several | - | - | -
2-Acyl-sn-glycero-3-phosphoglycerol (n-C14:0) transporter via facilitated diffusion (periplasm) | 2-Acyl-sn-glycero-3-phosphoglycerol (n-C14:0) [periplasm] → 2-Acyl-sn-glycero-3-phosphoglycerol (n-C14:0) [cytosol] | several | - | - | -
2-Acyl-sn-glycero-3-phosphoglycerol (n-C14:1) transporter via facilitated diffusion (periplasm) | 2-Acyl-sn-glycero-3-phosphoglycerol (n-C14:1) [periplasm] → 2-Acyl-sn-glycero-3-phosphoglycerol (n-C14:1) [cytosol] | several | - | - | -
2-Acyl-sn-glycero-3-phosphoglycerol (n-C16:0) transporter via facilitated diffusion (periplasm) | 2-Acyl-sn-glycero-3-phosphoglycerol (n-C16:0) [periplasm] → 2-Acyl-sn-glycero-3-phosphoglycerol (n-C16:0) [cytosol] | several | - | - | -
2-Acyl-sn-glycero-3-phosphoglycerol (n-C16:1) transporter via facilitated diffusion (periplasm) | 2-Acyl-sn-glycero-3-phosphoglycerol (n-C16:1) [periplasm] → 2-Acyl-sn-glycero-3-phosphoglycerol (n-C16:1) [cytosol] | several | - | - | -
2-Acyl-sn-glycero-3-phosphoglycerol (n-C18:0) transporter via facilitated diffusion (periplasm) | 2-Acyl-sn-glycero-3-phosphoglycerol (n-C18:0) [periplasm] → 2-Acyl-sn-glycero-3-phosphoglycerol (n-C18:0) [cytosol] | several | - | - | -
2-Acyl-sn-glycero-3-phosphoglycerol (n-C18:1) transporter via facilitated diffusion (periplasm) | 2-Acyl-sn-glycero-3-phosphoglycerol (n-C18:1) [periplasm] → 2-Acyl-sn-glycero-3-phosphoglycerol (n-C18:1) [cytosol] | several | - | - | -
2-oxobutanoate transport out via proton symport (periplasm) | 2-Oxobutanoate [cytosol] + H+ [cytosol] → H+ [periplasm] + 2-Oxobutanoate [periplasm] | several | - | - | -
Na+/Isovalerate symport (periplasm) | Sodium [periplasm] + 3-Methylbutanoic acid [periplasm] → Sodium [cytosol] + 3-Methylbutanoic acid [cytosol] | several | - | - | -
4 hydroxyphenylacetate transport in via proton symport periplasm | H+ [periplasm] + 4-Hydroxyphenylacetate [periplasm] → H+ [cytosol] + 4-Hydroxyphenylacetate [cytosol] | several | - | WP_013112617.1 | -
Na+/Acetate symport (periplasm) | Acetate [periplasm] + Sodium [periplasm] ⇌ Acetate [cytosol] + Sodium [cytosol] | several | - | - | -
Adenine transport via proton symport (reversible) (periplasm) | Adenine [periplasm] + H+ [periplasm] ⇌ Adenine [cytosol] + H+ [cytosol] | several | - | WP_013114252.1 | -
Adenosine transport in via proton symport (periplasm) | Adenosine [periplasm] + H+ [periplasm] ⇌ Adenosine [cytosol] + H+ [cytosol] | several | - | - | -
D-alanyl-D-alanine (DalaDala) transport via ABC system (periplasm) | ATP [cytosol] + H2O [cytosol] + D-Alanyl-D-alanine [periplasm] → ADP [cytosol] + D-Alanyl-D-alanine [cytosol] + H+ [cytosol] + Phosphate [cytosol] | several | - | - | -
L-alanine transport in via sodium symport (periplasm) | L-Alanine [periplasm] + Sodium [periplasm] → L-Alanine [cytosol] + Sodium [cytosol] | several | - | WP_013115133.1 | -
Arbutin transport via PEP:Pyr PTS (periplasm) | Phosphoenolpyruvate [cytosol] + Arbutin [periplasm] → Arbutin 6-phosphate [cytosol] + Pyruvate [cytosol] | several | - | (WP_013113292.1 and WP_013113542.1 and WP_013113543.1) or (WP_013113542.1 and WP_013113543.1 and WP_041749966.1) | -
Arginine/agmatine antiport (periplasm) | Agmatine [cytosol] + L-Arginine [periplasm] ⇌ L-Arginine [cytosol] + Agmatine [periplasm] | several | - | WP_013115122.1 | -
CO2 transporter via diffusion (periplasm) | CO2 [periplasm] ⇌ CO2 [cytosol] | several | - | none (spontaneous) | -
D-alanine transport in via proton symport (periplasm) | D-Alanine [periplasm] + H+ [periplasm] → D-Alanine [cytosol] + H+ [cytosol] | several | - | - | -
D-arabinose transport via proton antiport (periplasm) | H+ [periplasm] + D Arabinose [cytosol] → H+ [cytosol] + D Arabinose [periplasm] | several | - | WP_013112786.1 or WP_013113768.1 or WP_013115237.1 | -
Ethanol reversible transport via diffusion (periplasm) | Ethanol [periplasm] ⇌ Ethanol [cytosol] | several | - | none (spontaneous) | -
Fatty-acid--CoA ligase (butanoate transport via vectoral Co-A coupling) | ATP [cytosol] + Coenzyme A [cytosol] + Butyrate (n-C4:0) [periplasm] + H+ [periplasm] → AMP [cytosol] + Butanoyl-CoA [cytosol] + H+ [cytosol] + Diphosphate [cytosol] | several | - | - | -
Iron (II) transport via ABC system (GTP) (periplasm) | GTP [cytosol] + H2O [cytosol] + Fe2+ [periplasm] → Fe2+ [cytosol] + GDP [cytosol] + H+ [cytosol] + Phosphate [cytosol] | several | - | WP_013114777.1 | -
Iron (III) transport via ABC system (GTP) (periplasm) | GTP [cytosol] + H2O [cytosol] + Fe3+ [periplasm] → Fe3+ [cytosol] + GDP [cytosol] + H+ [cytosol] + Phosphate [cytosol] | several | - | WP_013114777.1 | -
Fumarate transport via proton symport (2 H) (periplasm) | Fumarate [periplasm] + 2 H+ [periplasm] → Fumarate [cytosol] + 2 H+ [cytosol] | several | - | WP_013112797.1 | -
D-galactose transport via ABC system (periplasm) | ATP [cytosol] + H2O [cytosol] + D-Galactose [periplasm] → ADP [cytosol] + D-Galactose [cytosol] + H+ [cytosol] + Phosphate [cytosol] | several | 3.6.3.17 | WP_013114736.1 and WP_013114737.1 and WP_013114738.1 | -
D-galacturonate transport via proton symport, reversible (periplasm) | D-Galacturonate [periplasm] + H+ [periplasm] ⇌ D-Galacturonate [cytosol] + H+ [cytosol] | several | - | - | -
D-glucose transport via ABC system (periplasm) | ATP [cytosol] + H2O [cytosol] + D-Glucose [periplasm] → ADP [cytosol] + D-Glucose [cytosol] + H+ [cytosol] + Phosphate [cytosol] | several | 3.6.3.17 | WP_013114736.1 and WP_013114737.1 and WP_013114738.1 | -
D-gluconate transport via proton symport, reversible (periplasm) | D-Gluconate [periplasm] + H+ [periplasm] ⇌ D-Gluconate [cytosol] + H+ [cytosol] | several | - | WP_013113315.1 | -
D-glucose transport via PEP:Pyr PTS (periplasm) | Phosphoenolpyruvate [cytosol] + D-Glucose [periplasm] → D-Glucose 6-phosphate [cytosol] + Pyruvate [cytosol] | several | - | WP_013112822.1 and WP_013113542.1 and WP_013113543.1 and WP_041749966.1 | -
D-glucuronate transport via proton symport, reversible (periplasm) | D-Glucuronate [periplasm] + H+ [periplasm] ⇌ D-Glucuronate [cytosol] + H+ [cytosol] | several | - | - | -
Glycerol transport via channel (periplasm) | Glycerol [cytosol] ⇌ Glycerol [periplasm] | several | - | none (spontaneous) | -
Glycine transport in via sodium symport (periplasm) | Glycine [periplasm] + Sodium [periplasm] → Glycine [cytosol] + Sodium [cytosol] | several | - | WP_013115133.1 | -
Guanine transport in via proton symport (periplasm) | Guanine [periplasm] + H+ [periplasm] → Guanine [cytosol] + H+ [cytosol] | several | - | WP_013114252.1 | -
H2O transport via diffusion (periplasm) | H2O [periplasm] ⇌ H2O [cytosol] | several | - | none (spontaneous) | -
H2s transport (periplasm) | Hydrogen sulfide [cytosol] → Hydrogen sulfide [periplasm] | several | - | none (spontaneous) | -
Hydrogen transport diffusion (periplasm) | H2 [periplasm] ⇌ H2 [cytosol] | several | - | none (spontaneous) | -
Hypoxanthine transport in via proton symport (periplasm) | H+ [periplasm] + Hypoxanthine [periplasm] → H+ [cytosol] + Hypoxanthine [cytosol] | several | - | WP_013114252.1 | -
L-isoleucine reversible transport via proton symport (periplasm) | H+ [periplasm] + L-Isoleucine [periplasm] ⇌ H+ [cytosol] + L-Isoleucine [cytosol] | several | - | - | -
KDO(2)-lipid IV A transport via ABC system (periplasm) | ATP [cytosol] + H2O [cytosol] + KDO(2)-lipid IV(A) [cytosol] → ADP [cytosol] + H+ [cytosol] + Phosphate [cytosol] + KDO(2)-lipid IV(A) [periplasm] | several | - | WP_013112809.1 or WP_013114714.1 or WP_013114715.1 | -
L-alanyl-L-glutamate transport in via proton symport (periplasm) | L-alanine-L-glutamate [periplasm] + H+ [periplasm] → L-alanine-L-glutamate [cytosol] + H+ [cytosol] | several | - | - | -
Methanol reversible transport via diffusion (periplasm) | Methanol [periplasm] ⇌ Methanol [cytosol] | several | - | none (spontaneous) | -
Methanesulfonate transport via ABC system (periplasm) | ATP [cytosol] + H2O [cytosol] + Methanesulfonate [periplasm] → ADP [cytosol] + H+ [cytosol] + Methanesulfonate [cytosol] + Phosphate [cytosol] | several | - | (WP_013112867.1 and WP_013114075.1 and WP_013114077.1) or (WP_013114075.1 and WP_013114077.1 and WP_013114992.1) | -
Nickel transport out via antiport (periplasm) | Nickel [cytosol] + H+ [periplasm] + Potassium [periplasm] → H+ [cytosol] + Potassium [cytosol] + Nickel [periplasm] | several | - | - | -
Oxalate:Formate antiporter (periplasm) | Formate [cytosol] + Oxalate [periplasm] ⇌ Oxalate [cytosol] + Formate [periplasm] | several | - | - | -
Phosphatidate transport via ABC system (n-C12:0, periplasm) | ATP [cytosol] + H2O [cytosol] + 1,2-didodecanoyl-sn-glycerol 3-phosphate [cytosol] → ADP [cytosol] + H+ [cytosol] + Phosphate [cytosol] + 1,2-didodecanoyl-sn-glycerol 3-phosphate [periplasm] | several | - | WP_013112809.1 or WP_013114714.1 or WP_013114715.1 | -
Phosphatidate transport via ABC system (n-C14:0, periplasm) | ATP [cytosol] + H2O [cytosol] + 1,2-ditetradecanoyl-sn-glycerol 3-phosphate [cytosol] → ADP [cytosol] + H+ [cytosol] + Phosphate [cytosol] + 1,2-ditetradecanoyl-sn-glycerol 3-phosphate [periplasm] | several | - | WP_013112809.1 or WP_013114714.1 or WP_013114715.1 | -
Phosphatidate transport via ABC system (n-C14:1, periplasm) | ATP [cytosol] + H2O [cytosol] + 1,2-ditetradec-7-enoyl-sn-glycerol 3-phosphate [cytosol] → ADP [cytosol] + H+ [cytosol] + Phosphate [cytosol] + 1,2-ditetradec-7-enoyl-sn-glycerol 3-phosphate [periplasm] | several | - | WP_013112809.1 or WP_013114714.1 or WP_013114715.1 | -
Phosphatidate transport via ABC system (n-C16:0, periplasm) | ATP [cytosol] + H2O [cytosol] + 1,2-dihexadecanoyl-sn-glycerol 3-phosphate [cytosol] → ADP [cytosol] + H+ [cytosol] + Phosphate [cytosol] + 1,2-dihexadecanoyl-sn-glycerol 3-phosphate [periplasm] | several | - | WP_013112809.1 or WP_013114714.1 or WP_013114715.1 | -
Phosphatidate transport via ABC system (n-C16:1, periplasm) | ATP [cytosol] + H2O [cytosol] + 1,2-dihexadec-9-enoyl-sn-glycerol 3-phosphate [cytosol] → ADP [cytosol] + H+ [cytosol] + Phosphate [cytosol] + 1,2-dihexadec-9-enoyl-sn-glycerol 3-phosphate [periplasm] | several | - | WP_013112809.1 or WP_013114714.1 or WP_013114715.1 | -
Phosphatidate transport via ABC system (n-C18:0, periplasm) | ATP [cytosol] + H2O [cytosol] + 1,2-dioctadecanoyl-sn-glycerol 3-phosphate [cytosol] → ADP [cytosol] + H+ [cytosol] + Phosphate [cytosol] + 1,2-dioctadecanoyl-sn-glycerol 3-phosphate [periplasm] | several | - | WP_013112809.1 or WP_013114714.1 or WP_013114715.1 | -
Phosphatidate transport via ABC system (n-C18:1, periplasm) | ATP [cytosol] + H2O [cytosol] + 1,2-dioctadec-11-enoyl-sn-glycerol 3-phosphate [cytosol] → ADP [cytosol] + H+ [cytosol] + Phosphate [cytosol] + 1,2-dioctadec-11-enoyl-sn-glycerol 3-phosphate [periplasm] | several | - | WP_013112809.1 or WP_013114714.1 or WP_013114715.1 | -
Phosphatidylethanolamine transport via ABC system (n-C12:0, periplasm) | ATP [cytosol] + H2O [cytosol] + Phosphatidylethanolamine (didodecanoyl, n-C12:0) [cytosol] → ADP [cytosol] + H+ [cytosol] + Phosphate [cytosol] + Phosphatidylethanolamine (didodecanoyl, n-C12:0) [periplasm] | several | - | WP_013112681.1 or WP_013112809.1 or WP_013114714.1 or WP_013114715.1 | -
Phosphatidylethanolamine transport via ABC system (n-C14:0, periplasm) | ATP [cytosol] + H2O [cytosol] + Phosphatidylethanolamine (ditetradecanoyl, n-C14:0) [cytosol] → ADP [cytosol] + H+ [cytosol] + Phosphate [cytosol] + Phosphatidylethanolamine (ditetradecanoyl, n-C14:0) [periplasm] | several | - | WP_013112809.1 or WP_013114714.1 or WP_013114715.1 | -
Phosphatidylethanolamine transport via ABC system (n-C14:1, periplasm) | ATP [cytosol] + H2O [cytosol] + Phosphatidylethanolamine (ditetradec-7-enoyl, n-C14:1) [cytosol] → ADP [cytosol] + H+ [cytosol] + Phosphate [cytosol] + Phosphatidylethanolamine (ditetradec-7-enoyl, n-C14:1) [periplasm] | several | - | WP_013112809.1 or WP_013114714.1 or WP_013114715.1 | -
Phosphatidylethanolamine transport via ABC system (n-C16:0, periplasm) | ATP [cytosol] + H2O [cytosol] + Phosphatidylethanolamine (dihexadecanoyl, n-C16:0) [cytosol] → ADP [cytosol] + H+ [cytosol] + Phosphate [cytosol] + Phosphatidylethanolamine (dihexadecanoyl, n-C16:0) [periplasm] | several | - | WP_013112681.1 or WP_013112809.1 or WP_013114714.1 or WP_013114715.1 | -
Phosphatidylethanolamine transport via ABC system (n-C16:1, periplasm) | ATP [cytosol] + H2O [cytosol] + Phosphatidylethanolamine (dihexadec-9enoyl, n-C16:1) [cytosol] → ADP [cytosol] + H+ [cytosol] + Phosphate [cytosol] + Phosphatidylethanolamine (dihexadec-9enoyl, n-C16:1) [periplasm] | several | - | WP_013112681.1 or WP_013112809.1 or WP_013114714.1 or WP_013114715.1 | -
Phosphatidylethanolamine transport via ABC system (n-C18:0, periplasm) | ATP [cytosol] + H2O [cytosol] + Phosphatidylethanolamine (dioctadecanoyl, n-C18:0) [cytosol] → ADP [cytosol] + H+ [cytosol] + Phosphate [cytosol] + Phosphatidylethanolamine (dioctadecanoyl, n-C18:0) [periplasm] | several | - | WP_013112681.1 or WP_013112809.1 or WP_013114714.1 or WP_013114715.1 | -
Phosphatidylethanolamine transport via ABC system (n-C18:1, periplasm) | ATP [cytosol] + H2O [cytosol] + Phosphatidylethanolamine (dioctadec-11-enoyl, n-C18:1) [cytosol] → ADP [cytosol] + H+ [cytosol] + Phosphate [cytosol] + Phosphatidylethanolamine (dioctadec-11-enoyl, n-C18:1) [periplasm] | several | - | WP_013112681.1 or WP_013112809.1 or WP_013114714.1 or WP_013114715.1 | -
Phosphatidylglycerol transport via ABC system (n-C12:0, periplasm) | ATP [cytosol] + H2O [cytosol] + Phosphatidylglycerol (didodecanoyl, n-C12:0) [cytosol] → ADP [cytosol] + H+ [cytosol] + Phosphate [cytosol] + Phosphatidylglycerol (didodecanoyl, n-C12:0) [periplasm] | several | - | WP_013112809.1 or WP_013114714.1 or WP_013114715.1 | -
Phosphatidylglycerol transport via ABC system (n-C14:0, periplasm) | ATP [cytosol] + H2O [cytosol] + Phosphatidylglycerol (ditetradecanoyl, n-C14:0) [cytosol] → ADP [cytosol] + H+ [cytosol] + Phosphate [cytosol] + Phosphatidylglycerol (ditetradecanoyl, n-C14:0) [periplasm] | several | - | WP_013112809.1 or WP_013114714.1 or WP_013114715.1 | -
Phosphatidylglycerol transport via ABC system (n-C14:1, periplasm) | ATP [cytosol] + H2O [cytosol] + Phosphatidylglycerol (ditetradec-7-enoyl, n-C14:1) [cytosol] → ADP [cytosol] + H+ [cytosol] + Phosphate [cytosol] + Phosphatidylglycerol (ditetradec-7-enoyl, n-C14:1) [periplasm] | several | - | WP_013112809.1 or WP_013114714.1 or WP_013114715.1 | -
Phosphatidylglycerol transport via ABC system (n-C16:0, periplasm) | ATP [cytosol] + H2O [cytosol] + Phosphatidylglycerol (dihexadecanoyl, n-C16:0) [cytosol] → ADP [cytosol] + H+ [cytosol] + Phosphate [cytosol] + Phosphatidylglycerol (dihexadecanoyl, n-C16:0) [periplasm] | several | - | WP_013112809.1 or WP_013114714.1 or WP_013114715.1 | -
Phosphatidylglycerol transport via ABC system (n-C16:1, periplasm) | ATP [cytosol] + H2O [cytosol] + Phosphatidylglycerol (dihexadec-9-enoyl, n-C16:1) [cytosol] → ADP [cytosol] + H+ [cytosol] + Phosphate [cytosol] + Phosphatidylglycerol (dihexadec-9-enoyl, n-C16:1) [periplasm] | several | - | WP_013112809.1 or WP_013114714.1 or WP_013114715.1 | -
Phosphatidylglycerol transport via ABC system (n-C18:0, periplasm) | ATP [cytosol] + H2O [cytosol] + Phosphatidylglycerol (dioctadecanoyl, n-C18:0) [cytosol] → ADP [cytosol] + H+ [cytosol] + Phosphate [cytosol] + Phosphatidylglycerol (dioctadecanoyl, n-C18:0) [periplasm] | several | - | WP_013112809.1 or WP_013114714.1 or WP_013114715.1 | -
Phosphatidylglycerol transport via ABC system (n-C18:1, periplasm) | ATP [cytosol] + H2O [cytosol] + Phosphatidylglycerol (dioctadec-11-enoyl, n-C18:1) [cytosol] → ADP [cytosol] + H+ [cytosol] + Phosphate [cytosol] + Phosphatidylglycerol (dioctadec-11-enoyl, n-C18:1) [periplasm] | several | - | WP_013112809.1 or WP_013114714.1 or WP_013114715.1 | -
Phosphatidylglycerophosphate transport via ABC system (n-C12:0, periplasm) | ATP [cytosol] + H2O [cytosol] + Phosphatidylglycerophosphate (didodecanoyl, n-C12:0) [cytosol] → ADP [cytosol] + H+ [cytosol] + Phosphate [cytosol] + Phosphatidylglycerophosphate (didodecanoyl, n-C12:0) [periplasm] | several | - | WP_013112681.1 or WP_013112809.1 or WP_013114714.1 or WP_013114715.1 | -
Phosphatidylglycerophosphate transport via ABC system (n-C14:0, periplasm) | ATP [cytosol] + H2O [cytosol] + Phosphatidylglycerophosphate (ditetradecanoyl, n-C14:0) [cytosol] → ADP [cytosol] + H+ [cytosol] + Phosphate [cytosol] + Phosphatidylglycerophosphate (ditetradecanoyl, n-C14:0) [periplasm] | several | - | WP_013112809.1 or WP_013114714.1 or WP_013114715.1 | -
Phosphatidylglycerophosphate transport via ABC system (n-C16:0, periplasm) | ATP [cytosol] + H2O [cytosol] + Phosphatidylglycerophosphate (dihexadecanoyl, n-C16:0) [cytosol] → ADP [cytosol] + H+ [cytosol] + Phosphate [cytosol] + Phosphatidylglycerophosphate (dihexadecanoyl, n-C16:0) [periplasm] | several | - | WP_013112681.1 or WP_013112809.1 or WP_013114714.1 or WP_013114715.1 | -
Phosphatidylglycerophosphate transport via ABC system (n-C16:1, periplasm) | ATP [cytosol] + H2O [cytosol] + Phosphatidylglycerophosphate (dihexadec-9-enoyl, n-C16:1) [cytosol] → ADP [cytosol] + H+ [cytosol] + Phosphate [cytosol] + Phosphatidylglycerophosphate (dihexadec-9-enoyl, n-C16:1) [periplasm] | several | - | WP_013112681.1 or WP_013112809.1 or WP_013114714.1 or WP_013114715.1 | -
Phosphatidylglycerophosphate transport via ABC system (n-C18:0, periplasm) | ATP [cytosol] + H2O [cytosol] + Phosphatidylglycerophosphate (dioctadecanoyl, n-C18:0) [cytosol] → ADP [cytosol] + H+ [cytosol] + Phosphate [cytosol] + Phosphatidylglycerophosphate (dioctadecanoyl, n-C18:0) [periplasm] | several | - | WP_013112681.1 or WP_013112809.1 or WP_013114714.1 or WP_013114715.1 | -
Phosphatidylglycerophosphate transport via ABC system (n-C18:1, periplasm) | ATP [cytosol] + H2O [cytosol] + Phosphatidylglycerophosphate (dioctadec-11-enoyl, n-C18:1) [cytosol] → ADP [cytosol] + H+ [cytosol] + Phosphate [cytosol] + Phosphatidylglycerophosphate (dioctadec-11-enoyl, n-C18:1) [periplasm] | several | - | WP_013112681.1 or WP_013112809.1 or WP_013114714.1 or WP_013114715.1 | -
Phosphate transport in via three Na+ symporter (periplasm) | 3 Sodium [periplasm] + Phosphate [periplasm] → 3 Sodium [cytosol] + Phosphate [cytosol] | several | - | - | -
Na+/Propionate symporter (periplasm) | Sodium [periplasm] + Propionate (n-C3:0) [periplasm] → Sodium [cytosol] + Propionate (n-C3:0) [cytosol] | several | - | - | -
Na+/Proline-L symporter (periplasm) | Sodium [periplasm] + L-Proline [periplasm] → Sodium [cytosol] + L-Proline [cytosol] | several | - | WP_013113578.1 | -
Pyruvate transport via sodium symport | Sodium [periplasm] + Pyruvate [periplasm] → Sodium [cytosol] + Pyruvate [cytosol] | several | - | - | -
L-serine via sodium symport (periplasm) | Sodium [periplasm] + L-Serine [periplasm] → Sodium [cytosol] + L-Serine [cytosol] | several | - | WP_013115217.1 | -
Sulfite transport via ABC system (periplasm) | ATP [cytosol] + H2O [cytosol] + Sulfite [periplasm] → ADP [cytosol] + H+ [cytosol] + Phosphate [cytosol] + Sulfite [cytosol] | several | - | - | -
Sucrose transport via PEP:Pyr  (periplasm) | Phosphoenolpyruvate [cytosol] + Sucrose [periplasm] → Pyruvate [cytosol] + Sucrose 6-phosphate [cytosol] | several | - | WP_013112787.1 | -
Taurine transport via ABC system (periplasm) | ATP [cytosol] + H2O [cytosol] + Taurine [periplasm] → ADP [cytosol] + H+ [cytosol] + Phosphate [cytosol] + Taurine [cytosol] | several | 3.6.3.36 | WP_013114075.1 and WP_013114077.1 and WP_013114992.1 | -
L-threonine  via sodium symport (periplasm) | Sodium [periplasm] + L-Threonine [periplasm] → Sodium [cytosol] + L-Threonine [cytosol] | several | - | WP_013115217.1 | -
Toluene transport via diffusion | Toluene [periplasm] ⇌ Toluene [cytosol] | several | - | - | -
Uridine transport in via proton symport (periplasm) | H+ [periplasm] + Uridine [periplasm] ⇌ H+ [cytosol] + Uridine [cytosol] | several | - | - | -
L-valine reversible transport via proton symport (periplasm) | H+ [periplasm] + L-Valine [periplasm] ⇌ H+ [cytosol] + L-Valine [cytosol] | several | - | - | -
Xanthine transport in via proton symport (periplasm) | H+ [periplasm] + Xanthine [periplasm] → H+ [cytosol] + Xanthine [cytosol] | several | - | WP_013115050.1 | -
Xanthine reversible transport (periplasm) | Xanthine [periplasm] ⇌ Xanthine [cytosol] | several | - | - | -
L-arabinose transport via proton symport (periplasm) | L-Arabinose [periplasm] + H+ [periplasm] ⇌ L-Arabinose [cytosol] + H+ [cytosol] | several | - | - | -
L-arabinose transport via proton antiport (periplasm) | L-Arabinose [cytosol] + H+ [periplasm] → H+ [cytosol] + L-Arabinose [periplasm] | several | - | WP_013113768.1 or WP_013115237.1 | -
Chromate transport via ABC system (periplasm) | ATP [cytosol] + H2O [cytosol] + Chromate [periplasm] → ADP [cytosol] + H+ [cytosol] + Phosphate [cytosol] + Chromate [cytosol] | several | - | - | -
Chromate transport out via proton antiport (cytoplasm to periplasm) | H+ [periplasm] + Chromate [cytosol] → H+ [cytosol] + Chromate [periplasm] | several | - | WP_013113680.1 and WP_013113681.1 | -
Lactose transport via proton aniport (periplasm) | Lactose [cytosol] + H+ [periplasm] → H+ [cytosol] + Lactose [periplasm] | several | - | WP_013113768.1 or WP_013115237.1 | -
Lactose transport via proton symport (periplasm) | H+ [periplasm] + Lactose [periplasm] ⇌ H+ [cytosol] + Lactose [cytosol] | several | - | - | -
Malate transport via proton symport (2 H) (periplasm) | 2 H+ [periplasm] + L-Malate [periplasm] → 2 H+ [cytosol] + L-Malate [cytosol] | several | - | WP_013112797.1 | -
L-malate transport out via proton antiport (periplasm) | L-Malate [cytosol] + H+ [periplasm] → H+ [cytosol] + L-Malate [periplasm] | several | - | - | -
Melibiose transport in via symport (periplasm) | H+ [periplasm] + Melibiose [periplasm] → H+ [cytosol] + Melibiose [cytosol] | several | - | WP_013114489.1 | -
Melibiose transport in via antiport (periplasm) | Melibiose [cytosol] + H+ [periplasm] → H+ [cytosol] + Melibiose [periplasm] | several | - | WP_013113768.1 or WP_013115237.1 | -
Succinate transport via proton symport (2 H) (periplasm) | 2 H+ [periplasm] + Succinate [periplasm] → 2 H+ [cytosol] + Succinate [cytosol] | several | - | WP_013112797.1 | -
Succinate transport out via proton antiport (periplasm) | Succinate [cytosol] + H+ [periplasm] → H+ [cytosol] + Succinate [periplasm] | several | - | - | -

Genes: WP_013112617.1, WP_013114252.1, WP_013115133.1, WP_013113768.1, WP_013115237.1, WP_013113292.1, WP_013113542.1, WP_013113543.1, WP_041749966.1, WP_013115122.1, WP_013113680.1, WP_013113681.1, WP_013112786.1, WP_013114777.1, WP_013112797.1, WP_013114736.1, WP_013114737.1, WP_013114738.1, WP_013113315.1, WP_013112822.1, WP_013112809.1, WP_013114714.1, WP_013114715.1, WP_013114489.1, WP_013112867.1, WP_013114075.1, WP_013114077.1, WP_013114992.1, WP_013112681.1, WP_013113578.1, WP_013115217.1, WP_013112787.1, WP_013115050.1

Subsystem: Transport, Inner Membrane